Homologous recombination - Trichosporon asahii var. asahii
KEGG pathway tasa03440
Organism: Trichosporon asahii var. asahii (Eukaryotes > Fungi > Basidiomycetes > Tremellomycetes)
Genes are placed on KEGG's reference pathway by orthology. The organism may not use every step.
Class: Genetic Information Processing > Replication and repair

Interactions and regulation (reference wiring, genes placed by orthology)
* A1Q1_01723 [RAD50] binds A1Q1_06649 [MRE11].

Genes
* A1Q1_01723: hypothetical protein [K10866; EC 3.6.-.-]
* A1Q1_06649: meiotic DNA double-strand break processing-related protein [K10865]
* A1Q1_05838: telomere length control protein [K04728; EC 2.7.11.1]
* A1Q1_03400: hypothetical protein [K10881]
* A1Q1_04861: hypothetical protein [K10958]
* A1Q1_01298: hypothetical protein [K07466]
* A1Q1_01478: hypothetical protein [K10739]
* A1Q1_07498: recombinase [K04482]
* A1Q1_05033: DNA strand annealing protein [K10873]
* A1Q1_01899: DNA recombination and repair protein Rad54B [K10875; EC 5.6.2.-]
* A1Q1_07075: hypothetical protein [K10877; EC 5.6.2.-]
* A1Q1_04928: hypothetical protein [K02327; EC 2.7.7.7]
* A1Q1_05034: DNA polymerase delta, small subunit [K02328]
* A1Q1_03031: hypothetical protein [K03504]
* A1Q1_04250: hypothetical protein [K03505]
* A1Q1_07063: ATP dependent DNA helicase [K10901; EC 5.6.2.4]
* A1Q1_07066: hypothetical protein [K10901; EC 5.6.2.4]
* A1Q1_05907: DNA topoisomerase 3-beta [K03165; EC 5.6.2.1]
